Organism: Trichothermofontia sichuanensis B231, genome GCF_026240635.1 (Cyanobacteriota); 6 of 13 orthologous groups of one pathway present.

- PanB, Ketopantoate hydroxymethyltransferase (COG0413; EC 2.1.2.11): OOK60_RS05815 (WP_265903411.1, 257 aa)
  (6R)-5,10-methylene-5,6,7,8-tetrahydrofolate + 3-methyl-2-oxobutanoate + H2O = 2-dehydropantoate + (6S)-5,6,7,8-tetrahydrofolate
- GadA, Aspartate 1-decarboxylase (COG0076; EC 4.1.1.11): OOK60_RS16480 (WP_265901579.1, 408 aa)
  L-aspartate + H(+) = beta-alanine + CO2
- PanC, Pantothenate synthetase (pantoate--beta-alanine ligase, AMP-forming) (COG0414; EC 6.3.2.1): OOK60_RS17795 (WP_265901822.1, 546 aa)
  (R)-pantoate + beta-alanine + ATP = (R)-pantothenate + AMP + diphosphate + H(+)
- CoaBC, Phosphopantothenoylcysteine synthetase (COG0452; EC 4.1.1.36;EC 6.3.2.5): OOK60_RS01835 (WP_265902364.1, 416 aa)
  N-[(R)-4-phosphopantothenoyl]-L-cysteine + H(+) = (R)-4'-phosphopantetheine + CO2; (R)-4'-phosphopantothenate + L-cysteine + CTP = N-[(R)-4-phosphopantothenoyl]-L-cysteine + CMP + diphosphate + H(+)
- CoaD, Phosphopantetheine adenylyltransferase (COG0669; EC 2.7.7.3): OOK60_RS18055 (WP_265901871.1, 185 aa)
  (R)-4'-phosphopantetheine + ATP + H(+) = 3'-dephospho-CoA + diphosphate
- CoaE, Dephospho-CoA kinase (COG0237; EC 2.7.1.24): OOK60_RS13080 (WP_265900942.1, 218 aa)
  3'-dephospho-CoA + ATP = ADP + CoA + H(+)
Not found in this genome: PanE (COG1893), PanD (COG0853), aPPS (COG1701), CoaA (COG1072), PanK (COG5146), PoK (COG1829), CAB4 (COG1019)

Pathway or system: Pantothenate/CoA biosynthesis.
